Organism: Natronococcus occultus SP4. Proteins placed by automatic annotation (unreviewed entries).

Sub-pathway: L-ornithine and urea from L-arginine
Step 1 of 1: arginase (EC 3.5.3.1). Genes: Natoc_3439 (L0K469)
  L-arginine + H2O = urea + L-ornithine [RHEA:20569]

Pathway: urea cycle (nitrogen metabolism) in Natronococcus occultus SP4.
